Lipoprotein biosynthesis (signal peptide cleavage) in Rosistilla carotiformis

Class: Protein modification. Proteins placed by automatic annotation (unreviewed entries).

Other members. Genes: lspA (Poly24_04930, A0A518JMM0)
